Fatty acid beta-oxidation in Microdochium bolleyi

Class: Lipid metabolism. Proteins placed by automatic annotation (unreviewed entries).

Member: enoyl-CoA hydratase 2 (EC 4.2.1.119); (3R)-hydroxyacyl-CoA dehydrogenase (EC 1.1.1.n12). Genes: Micbo1qcDRAFT_188683 (A0A136J5R6)
  a (3R)-3-hydroxyacyl-CoA = a (2E)-enoyl-CoA + H2O [RHEA:26526]
  a (3R)-3-hydroxyacyl-CoA + NAD(+) = a 3-oxoacyl-CoA + NADH + H(+) [RHEA:32711]
Other members. Genes: Micbo1qcDRAFT_183749 (A0A136J0Z7)
